# Terpenoid backbone biosynthesis - Flavobacterium enshiense
KEGG pathway feh00900
Organism: Flavobacterium enshiense (Prokaryotes > Bacteria > Bacteroidota > Flavobacterium)
Projected from a reference pathway through KEGG orthologs, so not all of it need apply to this organism.
Class: Metabolism > Metabolism of terpenoids and polyketides

[C10-C20 isoprenoid biosynthesis, bacteria (module M00364, complete in this genome)]
Step 1: Dimethylallyl diphosphate + Isopentenyl diphosphate => Geranyl diphosphate. Dimethylallyl diphosphate + Isopentenyl diphosphate <=> Diphosphate + Geranyl diphosphate (R01658, EC 2.5.1.1). Catalysed by geranylgeranyl diphosphate synthase, type II: LZF87_04455.
Step 2: Geranyl diphosphate + Isopentenyl diphosphate => trans,trans-Farnesyl diphosphate. Geranyl diphosphate + Isopentenyl diphosphate <=> Diphosphate + trans,trans-Farnesyl diphosphate (R02003, EC 2.5.1.10). Catalysed by geranylgeranyl diphosphate synthase, type II: LZF87_04455.
Step 3: trans,trans-Farnesyl diphosphate + Isopentenyl diphosphate => Geranylgeranyl diphosphate. trans,trans-Farnesyl diphosphate + Isopentenyl diphosphate <=> Diphosphate + Geranylgeranyl diphosphate (R02061, EC 2.5.1.29). Catalysed by geranylgeranyl diphosphate synthase, type II: LZF87_04455.

[C5 isoprenoid biosynthesis, mevalonate pathway (module M00095, partly present)]
Step 1: Acetyl-CoA <=> Acetoacetyl-CoA. 2 Acetyl-CoA <=> CoA + Acetoacetyl-CoA (R00238, EC 2.3.1.9). Catalysed by acetyl-CoA C-acetyltransferase: LZF87_09705.
Step 2: Acetoacetyl-CoA + Acetyl-CoA => (S)-3-Hydroxy-3-methylglutaryl-CoA. Reaction R01978. No gene is listed for this step.
Step 3: (S)-3-Hydroxy-3-methylglutaryl-CoA => (R)-Mevalonate. Reaction R02082. No gene is listed for this step.
Step 4: (R)-Mevalonate => (R)-5-Phosphomevalonate. ATP + (R)-Mevalonate <=> ADP + (R)-5-Phosphomevalonate (R02245, EC 2.7.1.36). Catalysed by mevalonate kinase: LZF87_04990.
Step 5: (R)-5-Phosphomevalonate => (R)-5-Diphosphomevalonate. Reaction R03245. No gene is listed for this step.
Step 6: (R)-5-Diphosphomevalonate => Isopentenyl diphosphate. ATP + (R)-5-Diphosphomevalonate <=> ADP + Orthophosphate + Isopentenyl diphosphate + CO2 (R01121, EC 4.1.1.33). Catalysed by diphosphomevalonate decarboxylase: LZF87_04995.
Step 7: Isopentenyl diphosphate <=> Dimethylallyl diphosphate (R01123, EC 5.3.3.2). Catalysed by isopentenyl-diphosphate Delta-isomerase: idi (LZF87_06750).

[Further reactions]
* (S)-3-Hydroxy-3-methylglutaryl-CoA <=> (R)-Mevalonate. (R)-Mevalonate + CoA + 2 NAD+ <=> (S)-3-Hydroxy-3-methylglutaryl-CoA + 2 NADH + 2 H+ (R02081, EC 1.1.1.88). Catalysed by hydroxymethylglutaryl-CoA reductase: LZF87_05170.
* D-Glyceraldehyde 3-phosphate + Pyruvate <=> 1-Deoxy-D-xylulose 5-phosphate. Pyruvate + D-Glyceraldehyde 3-phosphate <=> 1-Deoxy-D-xylulose 5-phosphate + CO2 (R05636, EC 2.2.1.7). Catalysed by 1-deoxy-D-xylulose-5-phosphate synthase: LZF87_02005.
* trans,trans-Farnesyl diphosphate => di-trans,poly-cis-Undecaprenyl diphosphate. trans,trans-Farnesyl diphosphate + 8 Isopentenyl diphosphate <=> di-trans,poly-cis-Undecaprenyl diphosphate + 8 Diphosphate (R06447, EC 2.5.1.31). Catalysed by undecaprenyl diphosphate synthase: LZF87_01410.
* trans,trans-Farnesyl diphosphate => all-trans-Octaprenyl diphosphate. trans,trans-Farnesyl diphosphate + 5 Isopentenyl diphosphate <=> all-trans-Octaprenyl diphosphate + 5 Diphosphate (R09248, EC 2.5.1.90). Catalysed by octaprenyl-diphosphate synthase: LZF87_01055.

[Modules complete in this genome]
* C10-C20 isoprenoid biosynthesis, bacteria (M00364)
